IMP biosynthesis via de novo pathway in Glonium stellatum

Class: Purine metabolism. Proteins placed by automatic annotation (unreviewed entries).

Sub-pathway: 5-amino-1-(5-phospho-D-ribosyl)imidazole-4-carboxamide from 5-amino-1-(5-phospho-D-ribosyl)imidazole-4-carboxylate
Step 2 of 2: adenylosuccinate lyase (EC 4.3.2.2). Genes: AOQ84DRAFT_43672 (A0A8E2FCF3)
  (2S)-2-[5-amino-1-(5-phospho-beta-D-ribosyl)imidazole-4-carboxamido]succinate = 5-amino-1-(5-phospho-beta-D-ribosyl)imidazole-4-carboxamide + fumarate [RHEA:23920]
  N(6)-(1,2-dicarboxyethyl)-AMP = fumarate + AMP [RHEA:16853]

Sub-pathway: IMP from 5-formamido-1-(5-phospho-D-ribosyl)imidazole-4-carboxamide
Step 1 of 1: IMP cyclohydrolase (EC 3.5.4.10); phosphoribosylaminoimidazolecarboxamide formyltransferase (EC 2.1.2.3). Genes: AOQ84DRAFT_391781 (A0A8E2JNR5)
  IMP + H2O = 5-formamido-1-(5-phospho-D-ribosyl)imidazole-4-carboxamide [RHEA:18445]
  (6R)-10-formyltetrahydrofolate + 5-amino-1-(5-phospho-beta-D-ribosyl)imidazole-4-carboxamide = 5-formamido-1-(5-phospho-D-ribosyl)imidazole-4-carboxamide + (6S)-5,6,7,8-tetrahydrofolate [RHEA:22192]

Sub-pathway: N(2)-formyl-N(1)-(5-phospho-D-ribosyl)glycinamide from N(1)-(5-phospho-D-ribosyl)glycinamide (10-formyl THF route)
Step 1 of 1: phosphoribosylglycinamide formyltransferase 1 (EC 2.1.2.2). Genes: AOQ84DRAFT_385749 (A0A8E2F992)
  N(1)-(5-phospho-beta-D-ribosyl)glycinamide + (6R)-10-formyltetrahydrofolate = N(2)-formyl-N(1)-(5-phospho-beta-D-ribosyl)glycinamide + (6S)-5,6,7,8-tetrahydrofolate + H(+) [RHEA:15053]

Sub-pathway: 5-amino-1-(5-phospho-D-ribosyl)imidazole from N(2)-formyl-N(1)-(5-phospho-D-ribosyl)glycinamide
Step 1 of 2: phosphoribosylformylglycinamidine synthase (EC 6.3.5.3). Genes: AOQ84DRAFT_327877 (A0A8E2JMF5)
  N(2)-formyl-N(1)-(5-phospho-beta-D-ribosyl)glycinamide + L-glutamine + ATP + H2O = 2-formamido-N(1)-(5-O-phospho-beta-D-ribosyl)acetamidine + L-glutamate + ADP + phosphate + H(+) [RHEA:17129]
Step 2 of 2: phosphoribosylformylglycinamidine cyclo-ligase (EC 6.3.3.1). Genes: AOQ84DRAFT_441925 (A0A8E2JPE2)
  2-formamido-N(1)-(5-O-phospho-beta-D-ribosyl)acetamidine + ATP = 5-amino-1-(5-phospho-beta-D-ribosyl)imidazole + ADP + phosphate + H(+) [RHEA:23032]

Not placed at a step:
Member: homoserine kinase (EC 2.7.1.39). Genes: AOQ84DRAFT_15763 (A0A8E2F343)
  L-homoserine + ATP = O-phospho-L-homoserine + ADP + H(+) [RHEA:13985]
Other members. Genes: AOQ84DRAFT_159853 (A0A8E2F811), AOQ84DRAFT_384051 (A0A8E2FEF9), AOQ84DRAFT_376975 (A0A8E2JT43)
